EMBL GEMs Flavobacterium caeni CGMCC 1 7031: Reactions with no subsystem
Organism: Flavobacterium caeni CGMCC 1 7031
14 reactions and 10 genes.

1. Arsenate reductase (thioredoxin) (ASR2), EC 1.20.4.4
   Arsenate + Reduced thioredoxin → Arsenite + H2O + Oxidized thioredoxin  (cytosol)
   Genes: WP_091139798.1

2. Cysteine transaminase irreversible (CYSTAi), EC 2.6.1.3
   L-Glutamate + Mercaptopyruvate → 2-Oxoglutarate + L-Cysteine  (cytosol)

3. Biomass reaction (Growth)
   0.000215957 10-Formyltetrahydrofolate + 0.497466 L-Alanine + 0.000215957 S-Adenosyl-L-methionine + 0.286451 L-Arginine + 0.233442 L-Asparagine + 0.233442 L-Aspartate + 52.4155 ATP + 0.00504062 Calcium + 0.00504062 Chloride + 0.000557809 CoA + 9.68419e-05 Co2+ + 0.129292 CTP + 0.000686609 Cu2+ + 0.0886878 L-Cysteine + 0.0253397 DATP + 0.0261638 DCTP + 0.0261638 DGTP + 0.0253397 DTTP + 0.000215957 FAD + 0.00650293 Fe2+ + 0.00756142 Fe3+ + 0.254849 L-Glutamine + 0.254849 L-Glutamate + 0.59329 Glycine + 0.208303 GTP + 47.0666 H2O + 0.0917461 L-Histidine + 0.281354 L-Isoleucine + 0.189029 Potassium + 0.436303 L-Leucine + 0.332324 L-Lysine + 0.148832 L-Methionine + 0.00840103 Magnesium + 0.000215957 5,10-Methylenetetrahydrofolate + 0.000669178 Mn2+ + 9.68419e-05 Menaquinol 8 + 0.00177318 NAD+ + 0.000432883 NADP+ + 0.179414 L-Phenylalanine + 0.214074 L-Proline + 0.000215957 Pyridoxal 5'-phosphate + 0.000215957 Riboflavin + 0.208977 L-Serine + 0.004201 Sulfate + 0.000215957 5,6,7,8-Tetrahydrofolate + 0.000215957 Thiamine diphosphate + 0.245675 L-Threonine + 0.0550478 L-Tryptophan + 0.133541 L-Tyrosine + 0.0968419 Undecaprenyl-diphospho-N-acetylmuramoyl-(N-acetylglucosamine)-L-ala-D-glu-meso-2,6-diaminopimeloyl-D-ala-D-ala + 0.139553 UTP + 0.409798 L-Valine + 0.000330231 Zinc → 52.2462 ADP + 52.2462 H+ + 52.242 Phosphate + 0.749462 Diphosphate  (cytosol)

4. Cystathionine b synthase (CYSTS_2)
   L-Homocysteine + L-Serine → H2O + L Cystathionine  (cytosol)

5. Cystathionine g lyase (CYSTGL_1)
   H2O + L Cystathionine → 2-Oxobutanoate + L-Cysteine + Ammonium  (cytosol)
   Genes: WP_091141863.1

6. 3 hydroxyacyl CoA dehydratase  3 hydroxydodecanoyl CoA (ECOAH5_2)
   (S)-3-Hydroxydodecanoyl-CoA ⇌ H2O + Trans Dodec 2 enoyl CoA  (cytosol)

7. Glutathione peroxidase (GTHPe_1)
   Oxidized glutathione + 2 H2O ⇌ 2 Reduced glutathione + Hydrogen peroxide  (extracellular space)
   Genes: WP_091140661.1

8. 3 hydroxyacyl CoA dehydrogenase  acetoacetyl CoA (HACD1_2)
   Acetoacetyl-CoA + H+ + NADH ⇌ NAD+ + S 3 Hydroxybutyryl CoA  (cytosol)
   Genes: WP_091140601.1 or WP_091140774.1

9. 3 hydroxyacyl CoA dehydratase  3 hydroxybutanoyl CoA (ECOAH1_2)
   S 3 Hydroxybutyryl CoA ⇌ Crotonoyl-CoA + H2O  (cytosol)

10. Hydroxymethylglutaryl CoA synthase (ir) (HMGCOASi), EC 2.3.3.10
   Acetoacetyl-CoA + Acetyl-CoA + H2O → CoA + H+ + Hydroxymethylglutaryl CoA  (cytosol)
   Genes: WP_091142176.1

11. Hydroxymethylglutaryl CoA reductase (ir) (HMGCOARi), EC 1.1.1.34
   2 H+ + 2 NADPH + Hydroxymethylglutaryl CoA → CoA + 2 NADP+ + R Mevalonate  (cytosol)
   Genes: WP_091141758.1

12. IMP cyclohydrolase (ICH), EC 3.5.4.10
   5-Formamido-1-(5-phospho-D-ribosyl)imidazole-4-carboxamide → H2O + IMP  (cytosol)
   Genes: WP_091141775.1

13. Phosphoglycerate kinase (PGK_1)
   3-Phospho-D-glyceroyl phosphate + ADP ⇌ 3-Phospho-D-glycerate + ATP  (cytosol)
   Genes: WP_091144893.1

14. Phosphoglycerate mutase (PGM_1), EC 5.4.2.12
   3-Phospho-D-glycerate ⇌ D-Glycerate 2-phosphate  (cytosol)
   Genes: WP_091143208.1

Genes: WP_091139798.1, WP_091141863.1, WP_091140661.1, WP_091140601.1, WP_091140774.1, WP_091141758.1, WP_091142176.1, WP_091141775.1, WP_091144893.1, WP_091143208.1